Tetrahydrofolate interconversion in Veillonella tobetsuensis

Class: One-carbon metabolism. Proteins placed by automatic annotation (unreviewed entries).

Member: glycine hydroxymethyltransferase (EC 2.1.2.1). Genes: glyA (PAGU1579_08980, A0A480B4W8)
  (6R)-5,10-methylene-5,6,7,8-tetrahydrofolate + glycine + H2O = (6S)-5,6,7,8-tetrahydrofolate + L-serine [RHEA:15481]
Member: methylenetetrahydrofolate reductase (NADH) (EC 1.5.1.54); methylenetetrahydrofolate reductase [NAD(P)H] (EC 1.5.1.20). Genes: PAGU1579_18090 (A0A2S7ZQY1)
  (6S)-5-methyl-5,6,7,8-tetrahydrofolate + NAD(+) = (6R)-5,10-methylene-5,6,7,8-tetrahydrofolate + NADH + H(+) [RHEA:19821]
Member: formate--tetrahydrofolate ligase (EC 6.3.4.3). Genes: fhs (PAGU1579_09720, A0A480B6G6)
  (6S)-5,6,7,8-tetrahydrofolate + formate + ATP = (6R)-10-formyltetrahydrofolate + ADP + phosphate [RHEA:20221]
Member: methylenetetrahydrofolate dehydrogenase (NADP(+)) (EC 1.5.1.5); methenyltetrahydrofolate cyclohydrolase (EC 3.5.4.9). Genes: folD2 (PAGU1579_11550, A0A2S7ZPV3)
  (6R)-5,10-methylene-5,6,7,8-tetrahydrofolate + NADP(+) = (6R)-5,10-methenyltetrahydrofolate + NADPH [RHEA:22812]
  (6R)-5,10-methenyltetrahydrofolate + H2O = (6R)-10-formyltetrahydrofolate + H(+) [RHEA:23700]
